Ribosome - Leclercia sp. W17
KEGG pathway lee03010
Organism: Leclercia sp. W17 (Prokaryotes > Bacteria > Enterobacteria > Leclercia)
Derived from the reference map by orthology, which does not show that the pathway is active here.
Class: Genetic Information Processing > Translation

## Genes
* DVA44_01070: 16S ribosomal RNA [K01977]
* DVA44_02250: 16S ribosomal RNA [K01977]
* DVA44_05715: 16S ribosomal RNA [K01977]
* DVA44_19630: 16S ribosomal RNA [K01977]
* DVA44_21960: 16S ribosomal RNA [K01977]
* DVA44_22525: 16S ribosomal RNA [K01977]
* DVA44_22965: 16S ribosomal RNA [K01977]
* DVA44_23525: 16S ribosomal RNA [K01977]
* DVA44_01075: 23S ribosomal RNA [K01980]
* DVA44_02265: 23S ribosomal RNA [K01980]
* DVA44_05725: 23S ribosomal RNA [K01980]
* DVA44_19615: 23S ribosomal RNA [K01980]
* DVA44_21950: 23S ribosomal RNA [K01980]
* DVA44_22515: 23S ribosomal RNA [K01980]
* DVA44_22955: 23S ribosomal RNA [K01980]
* DVA44_23510: 23S ribosomal RNA [K01980]
* rrf (DVA44_01080): 5S ribosomal RNA [K01985]
* rrf (DVA44_02270): 5S ribosomal RNA [K01985]
* rrf (DVA44_02280): 5S ribosomal RNA [K01985]
* rrf (DVA44_05730): 5S ribosomal RNA [K01985]
* rrf (DVA44_19610): 5S ribosomal RNA [K01985]
* rrf (DVA44_21945): 5S ribosomal RNA [K01985]
* rrf (DVA44_22510): 5S ribosomal RNA [K01985]
* rrf (DVA44_22950): 5S ribosomal RNA [K01985]
* rrf (DVA44_23505): 5S ribosomal RNA [K01985]
* DVA44_16020: 30S ribosomal protein S1 [K02945]
* rpsB (DVA44_19790): 30S ribosomal protein S2 [K02967]
* DVA44_02065: 30S ribosomal protein S3 [K02982]
* DVA44_02155: 30S ribosomal protein S4 [K02986]
* rpsE (DVA44_02120): 30S ribosomal protein S5 [K02988]
* DVA44_21600: 30S ribosomal protein S6 [K02990]
* DVA44_02000: 30S ribosomal protein S7 [K02992]
* DVA44_02105: 30S ribosomal protein S8 [K02994]
* DVA44_02530: 30S ribosomal protein S9 [K02996]
* DVA44_02030: 30S ribosomal protein S10 [K02946]
* DVA44_02150: 30S ribosomal protein S11 [K02948]
* DVA44_01995: 30S ribosomal protein S12 [K02950]
* DVA44_02145: 30S ribosomal protein S13 [K02952]
* DVA44_02100: 30S ribosomal protein S14 [K02954]
* DVA44_02845: 30S ribosomal protein S15 [K02956]
* DVA44_05620: 30S ribosomal protein S16 [K02959]
* DVA44_02080: 30S ribosomal protein S17 [K02961]
* rpsR (DVA44_21590): 30S ribosomal protein S18 [K02963]
* DVA44_02055: 30S ribosomal protein S19 [K02965]
* DVA44_20445: 30S ribosomal protein S20 [K02968]
* DVA44_03355: 30S ribosomal protein S21 [K02970]
* DVA44_00950: 50S ribosomal protein L1 [K02863]
* DVA44_02050: 50S ribosomal protein L2 [K02886]
* DVA44_02035: 50S ribosomal protein L3 [K02906]
* DVA44_02040: 50S ribosomal protein L4 [K02926]
* DVA44_02095: 50S ribosomal protein L5 [K02931]
* DVA44_02110: 50S ribosomal protein L6 [K02933]
* DVA44_21585: 50S ribosomal protein L9 [K02939]
* DVA44_00960: 50S ribosomal protein L10 [K02864]
* rplK (DVA44_00945): 50S ribosomal protein L11 [K02867]
* DVA44_00965: 50S ribosomal protein L7/L12 [K02935]
* DVA44_02525: 50S ribosomal protein L13 [K02871]
* DVA44_02085: 50S ribosomal protein L14 [K02874]
* DVA44_02130: 50S ribosomal protein L15 [K02876]
* DVA44_02070: 50S ribosomal protein L16 [K02878]
* rplQ (DVA44_02165): 50S ribosomal protein L17 [K02879]
* DVA44_02115: 50S ribosomal protein L18 [K02881]
* rplS (DVA44_05635): 50S ribosomal protein L19 [K02884]
* DVA44_14080: 50S ribosomal protein L20 [K02887]
* rplU (DVA44_02735): 50S ribosomal protein L21 [K02888]
* rplV (DVA44_02060): 50S ribosomal protein L22 [K02890]
* DVA44_02045: 50S ribosomal protein L23 [K02892]
* DVA44_02090: 50S ribosomal protein L24 [K02895]
* DVA44_07285: 50S ribosomal protein L25 [K02897]
* rpmA (DVA44_02740): 50S ribosomal protein L27 [K02899]
* DVA44_00465: 50S ribosomal protein L28 [K02902]
* DVA44_02075: 50S ribosomal protein L29 [K02904]
* DVA44_02125: 50S ribosomal protein L30 [K02907]
* rpmE (DVA44_23075): 50S ribosomal protein L31 [K02909]
* DVA44_15015: 50S ribosomal protein L32 [K02911]
* rpmG (DVA44_00470): 50S ribosomal protein L33 [K02913]
* DVA44_23770: 50S ribosomal protein L34 [K02914]
* DVA44_14085: 50S ribosomal protein L35 [K02916]
* DVA44_02140: 50S ribosomal protein L36 [K02919]
* DVA44_18475: 50S ribosomal protein L36 [K02919]
